Organism: Occallatibacter riparius DSM 25168, genome GCF_025264625.1 (Acidobacteriota); 7 of 8 orthologous groups of one pathway present.

- PlsC, 1-acyl-sn-glycerol-3-phosphate acyltransferase (COG0204; EC 2.3.1.51): MOP44_RS07365 (WP_260795344.1, 258 aa), MOP44_RS17310 (WP_260791503.1, 250 aa), MOP44_RS25590 (WP_260793401.1, 1152 aa), MOP44_RS26485 (WP_260793583.1, 899 aa), MOP44_RS27365 (WP_260793744.1, 236 aa)
  a 1-acyl-sn-glycero-3-phosphate + an acyl-CoA = a 1,2-diacyl-sn-glycero-3-phosphate + CoA
- CdsA, CDP-diglyceride synthetase (COG0575; EC 2.7.7.41): MOP44_RS16470 (WP_260791270.1, 278 aa)
  a 1,2-diacyl-sn-glycero-3-phosphate + CTP + H(+) = a CDP-1,2-diacyl-sn-glycerol + diphosphate
- Cls, Phosphatidylserine/phosphatidylglycerophosphate/cardiolipin synthase (COG1502; EC 2.7.8.8): MOP44_RS08315 (WP_260795561.1, 433 aa)
  a CDP-1,2-diacyl-sn-glycerol + L-serine = a 1,2-diacyl-sn-glycero-3-phospho-L-serine + CMP + H(+)
- Psd, Phosphatidylserine decarboxylase (COG0688; EC 4.1.1.65): MOP44_RS12700 (WP_260796407.1, 207 aa)
  a 1,2-diacyl-sn-glycero-3-phospho-L-serine + H(+) = a 1,2-diacyl-sn-glycero-3-phosphoethanolamine + CO2
- PgsA, Phosphatidylglycerophosphate synthase (COG0558; EC 2.7.8.5): MOP44_RS04450 (WP_260794708.1, 290 aa), MOP44_RS06110 (WP_260795057.1, 188 aa), MOP44_RS18860 (WP_260791798.1, 231 aa), MOP44_RS26355 (WP_313901036.1, 227 aa), MOP44_RS27585 (WP_260793787.1, 235 aa)
  a CDP-1,2-diacyl-sn-glycerol + sn-glycerol 3-phosphate = a 1,2-diacyl-sn-glycero-3-phospho-(1'-sn-glycero-3'-phosphate) + CMP + H(+)
- PgpA, Phosphatidylglycerophosphatase A (COG1267; EC 3.1.3.27): MOP44_RS19050 (WP_260791835.1, 167 aa)
  a 1,2-diacyl-sn-glycero-3-phospho-(1'-sn-glycero-3'-phosphate) + H2O = a 1,2-diacyl-sn-glycero-3-phospho-(1'-sn-glycerol) + phosphate
- PgpB, Membrane-associated phospholipid phosphatase (COG0671; EC 3.1.3.27): MOP44_RS19825 (WP_260792026.1, 342 aa)
  a 1,2-diacyl-sn-glycero-3-phospho-(1'-sn-glycero-3'-phosphate) + H2O = a 1,2-diacyl-sn-glycero-3-phospho-(1'-sn-glycerol) + phosphate
Not found in this genome: PlsB (COG2937)

Pathway or system: Phospholipid biosynthesis.
